Pathway: Retinol metabolism - Apis laboriosa (Himalayan honeybee)
KEGG pathway alab00830
Organism: Apis laboriosa (Himalayan honeybee) (Eukaryotes > Animals > Insects > Hymenoptera)
Derived from the reference map by orthology, which does not show that the pathway is active here.
Class: Metabolism > Metabolism of cofactors and vitamins

## Reactions
  Retinoate => all-trans-Retinoyl-beta-glucuronide. Retinoate + UDP-glucuronate <=> all-trans-Retinoyl-beta-glucuronide + UDP (R02902, EC 2.4.1.17). Catalysed by glucuronosyltransferase: 122715970, 122716461, 122716484, 122716781, 122710818, 122720016, 122721137, 122721150, 122719709.
  11-cis-Retinol => 11-cis-Retinyl palmitate. Palmitoyl-CoA + 11-cis-Retinol <=> CoA + 11-cis-Retinyl palmitate (R08381, EC 2.3.1.76). Catalysed by diacylglycerol O-acyltransferase 1: mdy (122716172).
  9-cis-Retinol <=> 9-cis-Retinal. 9-cis-Retinol + NADP+ <=> 9-cis-Retinal + NADPH + H+ (R08383, EC 1.1.1.-). Catalysed by dehydrogenase/reductase SDR family member 4: DHRS4 (122710394), 122717771; retinol dehydrogenase 12: 122717602, 122711604.
  Retinol <=> Retinal. Retinol + NAD+ <=> Retinal + NADH + H+ (R02124, EC 1.1.1.1, 1.1.1.105). Catalysed by S-(hydroxymethyl)glutathione dehydrogenase / alcohol dehydrogenase: Fdh (122710876); all-trans-retinol dehydrogenase (NAD+): 122717850, 122717864, 122717865, firl (122713514), 122718300.
  Retinol => Retinyl ester. Acyl-CoA + Retinol <=> CoA + Retinyl ester (R02366, EC 2.3.1.76). Catalysed by diacylglycerol O-acyltransferase 1: mdy.
  Retinol <=> Retinyl palmitate. Palmitoyl-CoA + Retinol <=> CoA + Retinyl palmitate (R02367, EC 2.3.1.76). Catalysed by diacylglycerol O-acyltransferase 1: mdy.
  Retinol <=> Retinal. Retinol + NADP+ <=> Retinal + NADPH + H+ (R08379, EC 1.1.1.300). Catalysed by dehydrogenase/reductase SDR family member 4: DHRS4, 122717771; retinol dehydrogenase 12: 122717602, 122711604; retinol dehydrogenase 13: 122720199.
